One subsystem of AGORA2 Laribacter hongkongensis HLHK9, a genome-scale metabolic model of Laribacter hongkongensis HLHK9, version 2.01: 13 reactions and 8 genes.
Reactions are grouped by the subsystem they have in other AGORA2 strains.

1. S-adenosylmethione:2-demthylmenaquinone methyltransferase (menaquinone 8)
   2-Demethylmenaquinone 8 + S-Adenosyl-L-methionine ⇌ S-Adenosyl-L-homocysteine + H+ + Menaquinone 8  (cytoplasm)
   Genes: 557598.3.566.peg

2. 3-demethylubiquinone-9 3-o-methyltransferase, EC 2.1.1.64
   S-Adenosyl-L-methionine + 2-Octaprenyl-3-methyl-5-hydroxy-6-methoxy-1,4-benzoquinone ⇌ S-Adenosyl-L-homocysteine + Ubiquinone-8  (cytoplasm)
   Genes: 557598.3.896_11.peg or 557598.3.896_11.peg

3. 2-heptaprenyl-1,4-naphthoquinone methyltransferase (EC 2.1.1.163), EC 2.1.1.-
   S-Adenosyl-L-methionine + Demethylphylloquinone ⇌ S-Adenosyl-L-homocysteine + H+ + phylloquinone  (cytoplasm)
   Genes: 557598.5.peg.579 or 557598.5.peg.579

4. Chorismate pyruvate lyase, EC 4.1.3.40
   chorismate → 4-hydroxybenzoate + Pyruvate  (cytoplasm)
   Genes: 557598.3.316_1.peg

5. Hydroxybenzoate octaprenyltransferase, EC 2.5.1.39
   4-hydroxybenzoate + all-trans-Octaprenyl diphosphate → 3-Octaprenyl-4-hydroxybenzoate + Diphosphate  (cytoplasm)
   Genes: 557598.3.315_4.peg

6. Octaprenyl-hydroxybenzoate decarboxylase, EC 4.1.1.-
   3-Octaprenyl-4-hydroxybenzoate + H+ → 2-Octaprenylphenol + CO2  (cytoplasm)
   Genes: 557598.5.peg.1899 or 557598.5.peg.2511

7. 2-Octaprenylphenol hydroxylase (anaerobic)
   2-Octaprenylphenol + 2 ATP + 3 H2O + NAD+ → 2-Octaprenyl-6-hydroxyphenol + 2 ADP + 3 H+ + NADH + 2 phosphate  (cytoplasm)

8. 2-octaprenyl-6-hydroxyphenol methylase, EC 2.1.1.222, 2.1.1.64
   2-Octaprenyl-6-hydroxyphenol + S-Adenosyl-L-methionine → 2-Octaprenyl-6-methoxyphenol + S-Adenosyl-L-homocysteine + H+  (cytoplasm)
   Genes: 557598.3.896_11.peg or 557598.3.896_11.peg

9. 2-octaprenyl-6-methoxyphenol hydroxylase, EC 1.14.13.-
   2-Octaprenyl-6-methoxyphenol + O2 → 2-Octaprenyl-6-methoxy-1,4-benzoquinone + H2O  (cytoplasm)
   Genes: 557598.3.1953.peg

10. 2-octaprenyl-6-methoxyphenol hydroxylase (anaerobic), EC 1.14.13.-
   2-Octaprenyl-6-methoxyphenol + 2 ATP + 3 H2O + NAD+ → 2-Octaprenyl-6-methoxy-1,4-benzoquinol + 2 ADP + 3 H+ + NADH + 2 phosphate  (cytoplasm)

11. 2-Octaprenyl-6-methoxy-benzoquinol methylase, EC 2.1.1.201
   2-Octaprenyl-6-methoxy-1,4-benzoquinol + S-Adenosyl-L-methionine → 2-Octaprenyl-3-methyl-6-methoxy- 1,4-benzoquinol + S-Adenosyl-L-homocysteine + H+  (cytoplasm)

12. 2-Octaprenyl-3-methyl-6-methoxy-1,4-benzoquinol hydroxylase (anaerobic), EC 1.14.13.-
   2-Octaprenyl-3-methyl-6-methoxy- 1,4-benzoquinol + 2 ATP + 3 H2O + NAD+ → 2-Octaprenyl-3-methyl-5-hydroxy-6-methoxy-1,4-benzoquinol + 2 ADP + 3 H+ + NADH + 2 phosphate  (cytoplasm)

13. 3-Dimethylubiquinonol 3-methyltransferase, EC 2.1.1.64
   2-Octaprenyl-3-methyl-5-hydroxy-6-methoxy-1,4-benzoquinol + S-Adenosyl-L-methionine → S-Adenosyl-L-homocysteine + H+ + Ubiquinol-8  (cytoplasm)

Subsystem: Ubiquinone and other terpenoid-quinone biosynthesis